Phosphatidylglycerol biosynthesis in Pelusios castaneus

Class: Phospholipid metabolism. Proteins placed by automatic annotation (unreviewed entries).

Sub-pathway: phosphatidylglycerol from CDP-diacylglycerol
Step 1 of 2: CDP-diacylglycerol--glycerol-3-phosphate 1-phosphatidyltransferase (EC 2.7.8.5). Genes: ENSPCEG00000012272.1 (A0A8C8S5M5)
  a CDP-1,2-diacyl-sn-glycerol + sn-glycerol 3-phosphate = a 1,2-diacyl-sn-glycero-3-phospho-(1'-sn-glycero-3'-phosphate) + CMP + H(+) [RHEA:12593]
